Organism: Canis familiaris

Inferred computationally, by protein orthology, from the curated human pathway; names of forms and residue numbers follow that pathway's proteins.

Steps in order:

Step 1. Aquaporin-7 passively transports glycerol out of cell
Equation: Glycerol [cytosol] → glycerol [extracellular region]
Enzyme or catalyst: AQP7 tetramer [plasma membrane], glycerol channel activity (active unit: AQP7)
Where:
  AQP7 tetramer = complex of 4 AQP7
References, PMID: 17961083, 16325777, 18555844, 11952783, 9405233
Next: step 2

Step 2. Aquaporin-9 passively transports glycerol into cell
Equation: glycerol [extracellular region] → Glycerol [cytosol]
Enzyme or catalyst: AQP9 tetramer [plasma membrane], glycerol channel activity (active unit: AQP9)
Where:
  AQP9 tetramer = complex of 4 AQP9
References, PMID: 18762715, 11027599, 10564231, 17961083, 19590626

Genes (2): AQP7, AQP9

These steps make up the pathway: Transport of glycerol from adipocytes to the liver by Aquaporins
Reactome R-CFA-432030; GO: glycerol transmembrane transport (GO:0015793)

Parent pathway: Aquaporin-mediated transport

References, PMID: 16764946, 19096781